Organism: Anaerocolumna cellulosilytica. Proteins placed by automatic annotation (unreviewed entries).

Sub-pathway: (R)-pantoate from 3-methyl-2-oxobutanoate
Step 2 of 2: 2-dehydropantoate 2-reductase (EC 1.1.1.169). Genes: acsn021_15820 (A0A6S6QRN8)
  (R)-pantoate + NADP(+) = 2-dehydropantoate + NADPH + H(+) [RHEA:16233]

Sub-pathway: beta-alanine from L-aspartate
Step 1 of 1: aspartate 1-decarboxylase (EC 4.1.1.11). Genes: panD_2 (acsn021_17430, A0A6S6QU59), panD_1 (acsn021_05940, A0A6S6R084)
  L-aspartate + H(+) = beta-alanine + CO2 [RHEA:19497]

Pathway: (R)-pantothenate biosynthesis (cofactor biosynthesis) in Anaerocolumna cellulosilytica.
